Phytohormone action > jasmonic acid > biosynthesis > allene oxidase synthase (AOS)
Erigeron canadensis, MapMan bin assignment (PLAZA 5.0)

Identifier: 11.7.1.3
Parent bin: Phytohormone action > jasmonic acid > biosynthesis

Genes assigned to this bin (2):
- ECA234G1948
- ECA247G1067
